# Plant hormone signal transduction - Aegilops tauschii (wheat D)
KEGG pathway ats04075
Organism: Aegilops tauschii (wheat D) (Eukaryotes > Plants > Monocots > Grass family)
The steps and any description are KEGG's general ones. This genome's genes are matched to them by orthology.
Class: Environmental Information Processing > Signal transduction

Interactions and regulation (reference wiring, genes placed by orthology)
- Indole-3-acetate is linked to 109782653 [TIR1] and the complex of 109763340 [TMK]/109774639 [TMK]/109748028 [TMK] + 109758008 [ABP] (relation type not given).
- 109782653 [TIR1] inhibits 109739588 [IAA] group (109739588 [IAA], 109777044 [IAA], 109777209 [IAA], 109776239 [IAA], 109739769 [IAA], 109739173 [IAA], 109750719 [IAA], 109768674 [IAA], 109782627 [IAA], 109762395 [IAA], 109787093 [IAA], 109787095 [IAA], 109763903 [IAA], 109762037 [IAA], 109784128 [IAA], 109787379 [IAA], 109787380 [IAA], 109744737 [IAA], 109747975 [IAA], 109786394 [IAA], 109785399 [IAA], 109745336 [IAA], 109743388 [IAA], 109750731 [IAA], 109732258 [IAA], 109768928 [IAA], 109759189 [IAA], 109753434 [IAA], 109737753 [IAA], 109733626 [IAA]) by ubiquitination.
- 109739588 [IAA] group dissociates from 109747778 [ARF] group (109747778 [ARF], 109745860 [ARF], 109760735 [ARF], 109743596 [ARF], 109746150 [ARF], 109773819 [ARF], 109758443 [ARF], 109750210 [ARF], 109750447 [ARF], 109770895 [ARF], 109784526 [ARF], 109754139 [ARF], 109742440 [ARF]).
- 109747778 [ARF] group induces expression of 109739588 [IAA] group, 109739196 [GH3] group (109739196 [GH3], 109785860 [GH3], 109783850 [GH3], 109783862 [GH3], 109753733 [GH3], 109782144 [GH3], 109774229 [GH3], 109749018 [GH3]) and 109735634 [SAUR] group (109735634 [SAUR], 109735635 [SAUR], 109735636 [SAUR], 109767956 [SAUR], 109740580 [SAUR], 109772476 [SAUR], 109772129 [SAUR], 109772130 [SAUR], 109783653 [SAUR], 109784758 [SAUR], 109758347 [SAUR], 109743714 [SAUR], 109743715 [SAUR], 109748331 [SAUR], 109750045 [SAUR], 109780707 [SAUR], 109781933 [SAUR], 109781934 [SAUR], 109750050 [SAUR], 109750057 [SAUR], 109750058 [SAUR], 109750060 [SAUR], 109753220 [SAUR], 109753225 [SAUR], 109752685 [SAUR], 109735035 [SAUR], 109774152 [SAUR], 109774154 [SAUR], 109774155 [SAUR], 109786552 [SAUR], 109747501 [SAUR], 109765582 [SAUR], 109735806 [SAUR], 109751828 [SAUR], 109750225 [SAUR], 109774747 [SAUR], 109732817 [SAUR], 109757684 [SAUR], 109757691 [SAUR], 109757693 [SAUR], 109757694 [SAUR], 109757699 [SAUR], 109757701 [SAUR], 109770767 [SAUR], 109770768 [SAUR], 109742319 [SAUR], 109774748 [SAUR], 109757692 [SAUR], 109767255 [SAUR], 109769112 [SAUR], 109769113 [SAUR], 109769124 [SAUR], 109769132 [SAUR], 109769133 [SAUR], 109769134 [SAUR], 109769135 [SAUR]).
- 109763340 [TMK]/109774639 [TMK]/109748028 [TMK] activates 109751967 [PMA1] group (109751967 [PMA1], 109770749 [PMA1], 109770943 [PMA1], 109746223 [PMA1], 109754674 [PMA1], 109735157 [PMA1], 109786908 [PMA1], 109779499 [PMA1], 109785297 [PMA1]), 109739588 [IAA] group and 109766288 [MKK4_5]/109734638 [MKK4_5] by phosphorylation.
- 109763340 [TMK]/109774639 [TMK]/109748028 [TMK] inhibits 109740802 [TAA1]/109749870 [TAA1]/109779434 [TAA1] and 109777030 [PP2C] group (109777030 [PP2C], 109784857 [PP2C], 109773011 [PP2C], 109732740 [PP2C], 109749492 [PP2C], 109758906 [PP2C], 109761993 [PP2C], 109763521 [PP2C], 109757502 [PP2C], 109781245 [PP2C], 109744884 [PP2C], 109749752 [PP2C], 109769908 [PP2C]) by phosphorylation.
- 109766288 [MKK4_5]/109734638 [MKK4_5] activates 109757933 [MPK3]/109734987 [MPK6] by phosphorylation.
- Zeatin/N6-(Delta2-Isopentenyl)-adenine/Dihydrozeatin is linked to 109775061 [AHK2_3_4]/109748025 [AHK2_3_4] (relation type not given).
- 109775061 [AHK2_3_4]/109748025 [AHK2_3_4] activates 109756121 [AHP] group (109756121 [AHP], 109754068 [AHP], 109754072 [AHP], 109754073 [AHP], 109754074 [AHP], 109754075 [AHP], 109751465 [AHP], 109755592 [AHP], 109782607 [AHP], 109769667 [AHP], 109769669 [AHP], 109745798 [AHP], 109745799 [AHP], 109768819 [AHP], 109769670 [AHP], 109769672 [AHP], 109769673 [AHP], 109769674 [AHP], 109773082 [AHP], 109774347 [AHP], 109774348 [AHP], 109737102 [AHP], 109737116 [AHP]) by phosphorylation.
- 109756121 [AHP] group activates 109755647 [ARR-B] group (109755647 [ARR-B], 109732533 [ARR-B], 109743589 [ARR-B], 109775757 [ARR-B], 109760610 [ARR-B], 109784783 [ARR-B]) by phosphorylation.
- 109755647 [ARR-B] group induces expression of 109779196 [ARR-A] group (109779196 [ARR-A], 109745723 [ARR-A], 109759952 [ARR-A], 109787313 [ARR-A], 109766123 [ARR-A], 109736741 [ARR-A], 109746053 [ARR-A]).
- Gibberellin A1/Gibberellin A4 is linked to 109741215 [GID1] (relation type not given).
- 109741215 [GID1] activates 109746721 [DELLA] group (109746721 [DELLA], 109778087 [DELLA], 109733020 [DELLA], 109756563 [DELLA]).
- 109746721 [DELLA] group dissociates from 109739506 [PIF] group (109739506 [PIF], 109767228 [PIF], 109766858 [PIF], 109775123 [PIF], 109750422 [PIF3]).
- 109775539 [GID2] group (109775539 [GID2], 109743238 [GID2], 109772953 [GID2], 109769671 [GID2]) inhibits 109746721 [DELLA] group by ubiquitination.
- Abscisate is linked to 109739390 [PYL] group (109739390 [PYL], 109731423 [PYL], 109786931 [PYL], 109750441 [PYL], 109733464 [PYL], 109780783 [PYL], 109752177 [PYL], 109733528 [PYL], 109762240 [PYL], 109737450 [PYL]) (relation type not given).
- 109739390 [PYL] group inhibits 109777030 [PP2C] group.
- 109777030 [PP2C] group inhibits 109776569 [SNRK2] group (109776569 [SNRK2], 109739589 [SNRK2], 109739544 [SNRK2], 109783769 [SNRK2], 109771380 [SNRK2], 109774611 [SNRK2], 109758947 [SNRK2], 109786538 [SNRK2], 109759597 [SNRK2], 109747503 [SNRK2]) by dephosphorylation.
- 109776569 [SNRK2] group activates 109776138 [ABF] group (109776138 [ABF], 109776510 [ABF], 109783910 [ABF], 109768319 [ABF], 109757859 [ABF], 109782928 [ABF], 109750110 [ABF], 109764124 [ABF], 109767092 [ABF], 109760286 [ABF], 109763223 [ABF], 109769490 [ABF], 109774883 [ABF], 109771163 [ABF], 109736339 [ABF], 109771164 [ABF], 109750320 [ABF], 109750067 [ABF]).
- Ethylene is linked to 109776609 [ETR] group (109776609 [ETR], 109757235 [ETR], 109784987 [ETR], 109757510 [ETR], 109753400 [ETR], 109762681 [ETR], 109747657 [ETR]) (relation type not given).
- 109776609 [ETR] group activates 109769665 [CTR1].
- 109769665 [CTR1] indirectly inhibits 109766288 [MKK4_5]/109734638 [MKK4_5].
- 109766288 [MKK4_5]/109734638 [MKK4_5] activates 109734987 [MPK6] by phosphorylation.
- 109734987 [MPK6] indirectly activates 109775137 [EIN2]/109755236 [EIN2].
- 109775137 [EIN2]/109755236 [EIN2] activates 109739260 [EIN3] group (109739260 [EIN3], 109773703 [EIN3], 109783648 [EIN3], 109783915 [EIN3], 109786549 [EIN3], 109731693 [EIN3]).
- 109739260 [EIN3] group activates 109740845 [ERF1] group (109740845 [ERF1], 109764004 [ERF1], 109743745 [ERF1], 109750780 [ERF1], 109734241 [ERF1], 109778499 [ERF1], 109734217 [ERF1], 109734196 [ERF1], 109766785 [ERF1], 109784237 [ERF1]).
- 109766898 [EBF1_2]/109742984 [EBF1_2] inhibits 109739260 [EIN3] group by ubiquitination.
- Brassinolide is linked to 109786250 [BRI1]/109753909 [BRI1] (relation type not given).
- 109786250 [BRI1]/109753909 [BRI1] activates 109737890 [BSK] group (109737890 [BSK], 109752013 [BSK], 109756470 [BSK], 109746326 [BSK], 109780815 [BSK]) by phosphorylation.
- 109786250 [BRI1]/109753909 [BRI1] dissociates from 109763233 [BKI1].
- (-)-Jasmonoyl-L-isoleucine is linked to 109740323 [COI-1]/109766410 [COI-1]/109778547 [COI-1] (relation type not given).
- 109740323 [COI-1]/109766410 [COI-1]/109778547 [COI-1] inhibits 109777437 [JAZ] group (109777437 [JAZ], 109777438 [JAZ], 109739177 [JAZ], 109739178 [JAZ], 109741963 [JAZ], 109774124 [JAZ], 109784190 [JAZ], 109753325 [JAZ], 109737028 [JAZ], 109747060 [JAZ], 109753463 [JAZ], 109753466 [JAZ], 109753471 [JAZ], 109772045 [JAZ]) by ubiquitination.
- 109777437 [JAZ] group dissociates from 109750771 [MYC2].
- 109752777 [ASK6_7_9]/109775789 [ASK6_7_9] inhibits 109736635 [BZR1_2] by phosphorylation.
- 109736635 [BZR1_2] induces expression of 109775136 [CYCD3].
- Salicylate is linked to 109769559 [NPR1] group (109769559 [NPR1], 109771010 [NPR1], 109735722 [NPR1], 109761645 [NPR1], 109732579 [NPR1], 109766701 [NPR1]) (relation type not given).
- 109769559 [NPR1] group activates 109775904 [TGA] group (109775904 [TGA], 109776646 [TGA], 109740880 [TGA], 109749974 [TGA], 109751562 [TGA], 109775041 [TGA], 109745235 [TGA], 109765985 [TGA], 109760662 [TGA], 109785689 [TGA], 109764005 [TGA], 109761703 [TGA], 109731459 [TGA]).
- 109775904 [TGA] group induces expression of 109777758 [PR1] group (109777758 [PR1], 109766876 [PR1], 109766877 [PR1], 109772543 [PR1], 109772545 [PR1], 109772546 [PR1], 109772547 [PR1], 109772548 [PR1], 109772549 [PR1], 109772550 [PR1], 109772552 [PR1], 109756316 [PR1], 109766878 [PR1], 109766879 [PR1], 109766880 [PR1], 109765543 [PR1], 109755779 [PR1], 109752764 [PR1], 109753336 [PR1], 109756412 [PR1], 109786833 [PR1], 109767202 [PR1]).
- 109744559 [PSK] group (109744559 [PSK], 109780698 [PSK], 109773146 [PSK], 109740811 [PSK]) activates the complex of 109745523 [PSKR1]/109732757 [PSKR1]/109757728 [PSKR2] + 109780349 [CALM] group (109780349 [CALM], 109776683 [CALM], 109754129 [CALM], 109773776 [CALM], 109731561 [CALM], 109784208 [CALM], 109762515 [CALM], 109765719 [CALM], 109768117 [CALM], 109768118 [CALM], 109764311 [CALM]).
- 109745523 [PSKR1]/109732757 [PSKR1]/109757728 [PSKR2] activates 109738153 [CPK] group (109738153 [CPK], 109775949 [CPK], 109739643 [CPK], 109738406 [CPK], 109765318 [CPK], 109780316 [CPK], 109769102 [CPK], 109752074 [CPK], 109782576 [CPK], 109780438 [CPK], 109779457 [CPK], 109775326 [CPK], 109779705 [CPK], 109756392 [CPK], 109765986 [CPK], 109765522 [CPK], 109769285 [CPK], 109770945 [CPK], 109732270 [CPK], 109741471 [CPK], 109754466 [CPK], 109731762 [CPK], 109773612 [CPK], 109751974 [CPK], 109749317 [CPK], 109762258 [CPK], 109770385 [CPK], 109767487 [CPK], 109754968 [CPK], 109773491 [CPK], 109736088 [CPK]).
- 109745523 [PSKR1]/109732757 [PSKR1]/109757728 [PSKR2] activates 109744678 [CNGC17]/109743574 [CNGC17]/109734961 [CNGC17] via 3',5'-Cyclic GMP.
- 109738153 [CPK] group activates 109764334 [glnA] group (109764334 [glnA], 109750078 [glnA], 109755589 [glnA], 109778407 [glnA]) by phosphorylation.
- 109744678 [CNGC17]/109743574 [CNGC17]/109734961 [CNGC17] is linked to Potassium cation (relation type not given).
- 109744678 [CNGC17]/109743574 [CNGC17]/109734961 [CNGC17] activates 109780349 [CALM] group via Calcium cation.
- 109780349 [CALM] group activates 109776896 [YUCCA] group (109776896 [YUCCA], 109777467 [YUCCA], 109739288 [YUCCA], 109740135 [YUCCA], 109748800 [YUCCA], 109760867 [YUCCA], 109755251 [YUCCA], 109784014 [YUCCA], 109735032 [YUCCA], 109783187 [YUCCA], 109770592 [YUCCA], 109751227 [YUCCA], 109764689 [YUCCA], 109771922 [YUCCA], 109763705 [YUCCA], 109733044 [YUCCA], 109737167 [YUCCA], 109751403 [YUCCA]).
- 109745523 [PSKR1]/109732757 [PSKR1]/109757728 [PSKR2] binds 109751967 [PMA1] group.
- 109751967 [PMA1] group is linked to H+ (relation type not given).

Genes
- 109739536: putative auxin transporter-like protein 4 [K13946]
- 109770155: auxin transporter-like protein 2 [K13946]
- 109765592: auxin transporter-like protein 3 [K13946]
- 109768100: auxin transporter-like protein 1 [K13946]
- 109757163: auxin transporter-like protein 2 [K13946]
- 109739588: auxin-responsive protein IAA14-like [K14484]
- 109777044: auxin-responsive protein IAA14-like [K14484]
- 109777209: auxin-responsive protein IAA18-like isoform X1 [K14484]
- 109776239: auxin-responsive protein IAA8-like [K14484]
- 109739769: auxin-responsive protein IAA15-like [K14484]
- 109739173: auxin-responsive protein IAA1-like [K14484]
- 109750719: auxin-responsive protein IAA20-like [K14484]
- 109768674: auxin-responsive protein IAA20-like [K14484]
- 109782627: putative auxin-responsive protein IAA29 [K14484]
- 109762395: auxin-responsive protein IAA10-like isoform X1 [K14484]
- 109787093: auxin-responsive protein IAA31-like [K14484]
- 109787095: auxin-responsive protein IAA30-like [K14484]
- 109763903: auxin-responsive protein IAA19-like [K14484]
- 109762037: auxin-responsive protein IAA21-like [K14484]
- 109784128: auxin-responsive protein IAA20-like [K14484]
- 109787379: auxin-responsive protein IAA30-like [K14484]
- 109787380: auxin-responsive protein IAA12-like [K14484]
- 109744737: auxin-responsive protein IAA6-like isoform X1 [K14484]
- 109747975: auxin-responsive protein IAA23-like [K14484]
- 109786394: auxin-responsive protein IAA13-like [K14484]
- 109785399: auxin-responsive protein IAA14-like [K14484]
- 109745336: auxin-responsive protein IAA5-like [K14484]
- 109743388: auxin-responsive protein IAA25-like isoform X1 [K14484]
- 109750731: auxin-responsive protein IAA9-like [K14484]
- 109732258: auxin-responsive protein IAA16-like isoform X1 [K14484]
- 109768928: auxin-responsive protein IAA3-like [K14484]
- 109759189: auxin-responsive protein IAA2-like [K14484]
- 109753434: auxin-responsive protein IAA20-like [K14484]
- 109737753: auxin-responsive protein IAA20-like [K14484]
- 109733626: auxin-responsive protein IAA26-like [K14484]
- 109782653: transport inhibitor response 1-like protein Os05g0150500 [K14485]
- 109747778: auxin response factor 9 [K14486]
- 109745860: auxin response factor 2-like isoform X1 [K14486]
- 109760735: auxin response factor 3-like [K14486]
- 109743596: auxin response factor 15-like [K14486]
- 109746150: auxin response factor 11 isoform X1 [K14486]
- 109773819: auxin response factor 14-like [K14486]
- 109758443: auxin response factor 22-like [K14486]
- 109750210: auxin response factor 8-like [K14486]
- 109750447: auxin response factor 8-like [K14486]
- 109770895: auxin response factor 12 [K14486]
- 109784526: auxin response factor 4-like [K14486]
- 109754139: auxin response factor 18-like [K14486]
- 109742440: auxin response factor 17 [K14486]
- 109739196: probable indole-3-acetic acid-amido synthetase GH3.8 [K14487]
- 109785860: probable indole-3-acetic acid-amido synthetase GH3.7 isoform X1 [K14487]
- 109783850: probable indole-3-acetic acid-amido synthetase GH3.4 [K14487]
- 109783862: probable indole-3-acetic acid-amido synthetase GH3.1 [K14487]
- 109753733: probable indole-3-acetic acid-amido synthetase GH3.2 [K14487]
- 109782144: probable indole-3-acetic acid-amido synthetase GH3.8 [K14487]
- 109774229: probable indole-3-acetic acid-amido synthetase GH3.11 [K14487]
- 109749018: jasmonic acid-amido synthetase JAR2-like [K14487, K14506; EC 6.3.2.52]
- 109735634: auxin-responsive protein SAUR32-like [K14488]
- 109735635: auxin-responsive protein SAUR32-like [K14488]
- 109735636: auxin-induced protein 15A-like [K14488]
- 109767956: auxin-responsive protein SAUR71-like [K14488]
- 109740580: auxin-responsive protein SAUR36-like [K14488]
- 109772476: uncharacterized protein LOC109772476 [K14488]
- 109772129: uncharacterized protein LOC109772129 [K14488]
- 109772130: auxin-responsive protein SAUR66-like [K14488]
- 109783653: auxin-responsive protein SAUR50-like [K14488]
- 109784758: auxin-responsive protein SAUR32-like [K14488]
- 109758347: auxin-responsive protein SAUR71-like [K14488]
- 109743714: auxin-responsive protein SAUR71-like [K14488]
- 109743715: auxin-responsive protein SAUR71-like [K14488]
- 109748331: uncharacterized protein LOC109748331 [K14488]
- 109750045: auxin-induced protein 6B-like [K14488]
- 109780707: auxin-responsive protein SAUR40-like [K14488]
- 109781933: auxin-responsive protein SAUR50-like [K14488]
- 109781934: auxin-induced protein 15A-like [K14488]
- 109750050: indole-3-acetic acid-induced protein ARG7-like [K14488]
- 109750057: indole-3-acetic acid-induced protein ARG7-like [K14488]
- 109750058: indole-3-acetic acid-induced protein ARG7-like [K14488]
- 109750060: indole-3-acetic acid-induced protein ARG7-like [K14488]
- 109753220: auxin-induced protein 15A-like [K14488]
- 109753225: auxin-induced protein 15A-like [K14488]
- 109752685: auxin-responsive protein SAUR50-like [K14488]
- 109735035: auxin-responsive protein SAUR50-like [K14488]
- 109774152: auxin-responsive protein SAUR71-like [K14488]
- 109774154: auxin-responsive protein SAUR71-like [K14488]
- 109774155: auxin-responsive protein SAUR71-like [K14488]
- 109786552: auxin-responsive protein SAUR32-like [K14488]
- 109747501: indole-3-acetic acid-induced protein ARG7-like [K14488]
- 109765582: auxin-responsive protein SAUR40-like [K14488]
- 109735806: auxin-responsive protein SAUR71-like [K14488]
- 109751828: indole-3-acetic acid-induced protein ARG7-like [K14488]
- 109750225: auxin-responsive protein SAUR50-like [K14488]
- 109774747: auxin-responsive protein SAUR19-like [K14488]
- 109732817: auxin-responsive protein SAUR32-like [K14488]
- 109757684: auxin-responsive protein SAUR23-like [K14488]
- 109757691: auxin-responsive protein SAUR23-like [K14488]
- 109757693: auxin-responsive protein SAUR21-like [K14488]
- 109757694: auxin-responsive protein SAUR23-like [K14488]
- 109757699: auxin-responsive protein SAUR21-like [K14488]
- 109757701: auxin-responsive protein SAUR21-like [K14488]
- 109770767: auxin-responsive protein SAUR19-like [K14488]
- 109770768: auxin-responsive protein SAUR32-like [K14488]
- 109742319: auxin-responsive protein SAUR32-like [K14488]
- 109774748: auxin-responsive protein SAUR50-like [K14488]
- 109757692: auxin-responsive protein SAUR22-like [K14488]
- 109767255: auxin-responsive protein SAUR71-like [K14488]
- 109769112: indole-3-acetic acid-induced protein ARG7-like [K14488]
- 109769113: auxin-induced protein 6B-like [K14488]
- 109769124: auxin-responsive protein SAUR72-like [K14488]
- 109769132: auxin-responsive protein SAUR23-like [K14488]
- 109769133: auxin-responsive protein SAUR71-like [K14488]
- 109769134: auxin-responsive protein SAUR50-like [K14488]
- 109769135: auxin-responsive protein SAUR50-like [K14488]
- 109758008: auxin-binding protein 4 [K27415]
- 109763340: receptor protein kinase TMK1-like [K00924; EC 2.7.11.1]
- 109774639: receptor protein kinase TMK1-like [K00924; EC 2.7.11.1]
- 109748028: receptor protein kinase TMK1-like [K00924; EC 2.7.11.1]
- 109766288: mitogen-activated protein kinase kinase 5-like [K13413; EC 2.7.12.2]
- 109734638: mitogen-activated protein kinase kinase 5-like [K13413; EC 2.7.12.2]
- 109757933: mitogen-activated protein kinase 5 [K20536; EC 2.7.11.24]
- 109734987: mitogen-activated protein kinase 1 [K14512; EC 2.7.11.24]
- 109740802: tryptophan aminotransferase-related protein 1-like [K16903; EC 2.6.1.99]
- 109749870: L-tryptophan--pyruvate aminotransferase 1-like [K16903; EC 2.6.1.99]
- 109779434: L-tryptophan--pyruvate aminotransferase 1-like [K16903; EC 2.6.1.99]
- 109777030: protein phosphatase 2C 77-like [K14497; EC 3.1.3.16]
- 109784857: probable protein phosphatase 2C 37 isoform X1 [K14497; EC 3.1.3.16]
- 109773011: probable protein phosphatase 2C 37 [K14497; EC 3.1.3.16]
- 109732740: probable protein phosphatase 2C 50 [K14497; EC 3.1.3.16]
- 109749492: probable protein phosphatase 2C 9 [K14497; EC 3.1.3.16]
- 109758906: probable protein phosphatase 2C 50 [K14497; EC 3.1.3.16]
- 109761993: probable protein phosphatase 2C 53 [K14497; EC 3.1.3.16]
- 109763521: probable protein phosphatase 2C 8 [K14497; EC 3.1.3.16]
- 109757502: probable protein phosphatase 2C 6 [K14497; EC 3.1.3.16]
- 109781245: probable protein phosphatase 2C 51 [K14497; EC 3.1.3.16]
- 109744884: probable protein phosphatase 2C 68 [K14497; EC 3.1.3.16]
- 109749752: probable protein phosphatase 2C 30 [K14497; EC 3.1.3.16]
- 109769908: probable protein phosphatase 2C 37 [K14497; EC 3.1.3.16]
- 109751967: plasma membrane ATPase-like [K01535; EC 7.1.2.1]
- 109770749: ATPase 6, plasma membrane-type-like [K01535; EC 7.1.2.1]
- 109770943: plasma membrane ATPase 1-like isoform X1 [K01535; EC 7.1.2.1]
- 109746223: plasma membrane ATPase 1 [K01535; EC 7.1.2.1]
- 109754674: plasma membrane ATPase isoform X1 [K01535; EC 7.1.2.1]
- 109735157: ATPase 10, plasma membrane-type-like [K01535; EC 7.1.2.1]
- 109786908: plasma membrane ATPase-like [K01535; EC 7.1.2.1]
- 109779499: ATPase 2, plasma membrane-type-like [K01535; EC 7.1.2.1]
- 109785297: ATPase 11, plasma membrane-type-like [K01535; EC 7.1.2.1]
- 109775061: probable histidine kinase 3 [K14489; EC 2.7.13.3]
- 109748025: probable histidine kinase 4 [K14489; EC 2.7.13.3]
- 109756121: uncharacterized protein LOC109756121 isoform X1 [K14490]
- 109754068: histidine-containing phosphotransfer protein 2-like [K14490]
- 109754072: histidine-containing phosphotransfer protein 2-like [K14490]
- 109754073: histidine-containing phosphotransfer protein 2-like [K14490]
- 109754074: histidine-containing phosphotransfer protein 2-like [K14490]
- 109754075: histidine-containing phosphotransfer protein 2-like [K14490]
- 109751465: histidine-containing phosphotransfer protein 2-like [K14490]
- 109755592: pseudo histidine-containing phosphotransfer protein 2 [K14490]
- 109782607: pseudo histidine-containing phosphotransfer protein 1-like isoform X1 [K14490]
- 109769667: histidine-containing phosphotransfer protein 2-like [K14490]
- 109769669: histidine-containing phosphotransfer protein 2-like [K14490]
- 109745798: histidine-containing phosphotransfer protein 1-like [K14490]
- 109745799: histidine-containing phosphotransfer protein 1-like [K14490]
- 109768819: histidine-containing phosphotransfer protein 1-like [K14490]
- 109769670: histidine-containing phosphotransfer protein 2-like [K14490]
- 109769672: histidine-containing phosphotransfer protein 2-like [K14490]
- 109769673: histidine-containing phosphotransfer protein 2-like [K14490]
- 109769674: histidine-containing phosphotransfer protein 2-like [K14490]
- 109773082: pseudo histidine-containing phosphotransfer protein 5 [K14490]
- 109774347: histidine-containing phosphotransfer protein 2-like [K14490]
- 109774348: histidine-containing phosphotransfer protein 2-like [K14490]
- 109737102: histidine-containing phosphotransfer protein 1-like [K14490]
- 109737116: histidine-containing phosphotransfer protein 1-like [K14490]
- 109755647: two-component response regulator ORR23-like [K14491]
- 109732533: two-component response regulator ORR26-like [K14491]
- 109743589: two-component response regulator ORR24 [K14491]
- 109775757: two-component response regulator ORR22-like [K14491]
- 109760610: two-component response regulator ORR22-like isoform X1 [K14491]
- 109784783: two-component response regulator ORR24-like [K14491]
- 109779196: two-component response regulator ORR4-like [K14492]
- 109745723: two-component response regulator ORR9-like [K14492]
- 109759952: two-component response regulator ORR5-like [K14492]
- 109787313: two-component response regulator ORR3-like isoform X1 [K14492]
- 109766123: two-component response regulator ORR11 [K14492]
- 109736741: two-component response regulator ORR1-like [K14492]
- 109746053: two-component response regulator ORR6-like [K14492]
- 109741215: gibberellin receptor GID1-like [K14493; EC 3.-.-.-]
- 109775539: F-box protein GID2-like [K14495]
- 109743238: F-box protein GID2-like [K14495]
- 109772953: F-box protein GID2-like [K14495]
- 109769671: F-box protein GID2-like [K14495]
- 109746721: DELLA protein SLR1-like [K14494]
- 109778087: DELLA protein SLN1-like [K14494]
- 109733020: DELLA protein RHT-1 [K14494]
- 109756563: DELLA protein SLR1-like [K14494]
- 109750422: transcription factor APG-like [K12126]
- 109739506: transcription factor PIF5-like [K16189]
- 109767228: transcription factor PIF1-like [K16189]
- 109766858: transcription factor PIF1-like [K16189]
- 109775123: transcription factor PIF4-like [K16189]
- 109739390: abscisic acid receptor PYL4-like [K14496]
- 109731423: abscisic acid receptor PYL4-like [K14496]
- 109786931: abscisic acid receptor PYL2 [K14496]
- 109750441: abscisic acid receptor PYL2-like [K14496]
- 109733464: abscisic acid receptor PYL4-like [K14496]
- 109780783: abscisic acid receptor PYL9-like [K14496]
- 109752177: abscisic acid receptor PYL4-like [K14496]
- 109733528: abscisic acid receptor PYR1-like [K14496]
- 109762240: abscisic acid receptor PYL8-like [K14496]
- 109737450: abscisic acid receptor PYL4-like [K14496]
- 109776569: serine/threonine-protein kinase SAPK2 [K14498; EC 2.7.11.1]
- 109739589: serine/threonine-protein kinase SAPK4-like [K14498; EC 2.7.11.1]
- 109739544: serine/threonine-protein kinase SAPK4 [K14498; EC 2.7.11.1]
- 109783769: serine/threonine-protein kinase SAPK9-like [K14498; EC 2.7.11.1]
- 109771380: serine/threonine-protein kinase SAPK3 [K14498; EC 2.7.11.1]
- 109774611: serine/threonine-protein kinase SAPK5-like [K14498; EC 2.7.11.1]
- 109758947: serine/threonine-protein kinase SAPK10 [K14498; EC 2.7.11.1]
- 109786538: serine/threonine-protein kinase SAPK8 [K14498; EC 2.7.11.1]
- 109759597: serine/threonine-protein kinase SAPK7 [K14498; EC 2.7.11.1]
- 109747503: serine/threonine-protein kinase SAPK10-like [K14498; EC 2.7.11.1]
- 109776138: protein ABSCISIC ACID-INSENSITIVE 5-like [K14432]
- 109776510: ABSCISIC ACID-INSENSITIVE 5-like protein 2 isoform X1 [K14432]
- 109783910: ABSCISIC ACID-INSENSITIVE 5-like protein 2 [K14432]
- 109768319: protein ABSCISIC ACID-INSENSITIVE 5-like [K14432]
- 109757859: ABSCISIC ACID-INSENSITIVE 5-like protein 2 [K14432]
- 109782928: ABSCISIC ACID-INSENSITIVE 5-like protein 5 isoform X1 [K14432]
- 109750110: ABSCISIC ACID-INSENSITIVE 5-like protein 6 isoform X1 [K14432]
- 109764124: G-box-binding factor 4-like [K14432]
- 109767092: ABSCISIC ACID-INSENSITIVE 5-like protein 2 [K14432]
- 109760286: ABSCISIC ACID-INSENSITIVE 5-like protein 7 [K14432]
- 109763223: bZIP transcription factor TRAB1-like isoform X1 [K14432]
- 109769490: ABSCISIC ACID-INSENSITIVE 5-like protein 3 [K14432]
- 109774883: protein ABSCISIC ACID-INSENSITIVE 5-like [K14432]
- 109771163: bZIP transcription factor 27-like [K14432]
- 109736339: protein ABSCISIC ACID-INSENSITIVE 5-like [K14432]
- 109771164: bZIP transcription factor 27-like [K14432]
- 109750320: protein FD-like [K14432]
- 109750067: bZIP transcription factor 27-like [K14432]
- 109776609: ethylene receptor 2-like [K14509; EC 2.7.13.-]
- 109757235: ethylene receptor 3-like isoform X1 [K14509; EC 2.7.13.-]
- 109784987: ethylene receptor 4-like [K14509; EC 2.7.13.-]
- 109757510: probable ethylene response sensor 1 [K14509; EC 2.7.13.-]
- 109753400: ethylene receptor 4-like [K14509; EC 2.7.13.-]
- 109762681: probable ethylene response sensor 1 [K14509; EC 2.7.13.-]
- 109747657: probable ethylene response sensor 2 [K14509; EC 2.7.13.-]
- 109769665: serine/threonine-protein kinase CTR1-like [K14510; EC 2.7.11.1]
- 109775137: protein ETHYLENE-INSENSITIVE 2-like [K14513]
- 109755236: protein ETHYLENE-INSENSITIVE 2-like [K14513]
- 109739260: ETHYLENE INSENSITIVE 3-like 1 protein [K14514]
- 109773703: ETHYLENE INSENSITIVE 3-like 3 protein [K14514]
- 109783648: ETHYLENE INSENSITIVE 3-like 5 protein isoform X1 [K14514]
- 109783915: ETHYLENE INSENSITIVE 3-like 1 protein [K14514]
- 109786549: ETHYLENE INSENSITIVE 3-like 5 protein [K14514]
- 109731693: ETHYLENE INSENSITIVE 3-like 3 protein [K14514]
- 109766898: EIN3-binding F-box protein 1-like [K14515]
- 109742984: EIN3-binding F-box protein 1-like [K14515]
- 109740845: ethylene-responsive transcription factor 1B-like [K14516]
- 109764004: ethylene-responsive transcription factor 1B-like [K14516]
- 109743745: ethylene-responsive transcription factor 1B-like [K14516]
- 109750780: ethylene-responsive transcription factor 1B-like [K14516]
- 109734241: ethylene-responsive transcription factor 1B-like [K14516]
- 109778499: ethylene-responsive transcription factor 1B-like [K14516]
- 109734217: ethylene-responsive transcription factor 1B-like [K14516]
- 109734196: ethylene-responsive transcription factor 1B-like [K14516]
- 109766785: ethylene-responsive transcription factor ERF094-like [K14516]
- 109784237: ethylene-responsive transcription factor 1B-like [K14516]
- 109786250: protein BRASSINOSTEROID INSENSITIVE 1-like isoform X1 [K13415; EC 2.7.10.1, 2.7.11.1]
- 109753909: systemin receptor SR160 [K13415; EC 2.7.10.1, 2.7.11.1]
- 109763233: probable BRI1 kinase inhibitor 1 [K14499]
- 109737890: probable serine/threonine-protein kinase At5g41260 isoform X1 [K14500; EC 2.7.11.1]
- 109752013: probable serine/threonine-protein kinase At5g41260 [K14500; EC 2.7.11.1]
- 109756470: probable serine/threonine-protein kinase At4g35230 [K14500; EC 2.7.11.1]
- 109746326: probable serine/threonine-protein kinase At4g35230 [K14500; EC 2.7.11.1]
- 109780815: probable serine/threonine-protein kinase At4g35230 [K14500; EC 2.7.11.1]
- 109752777: shaggy-related protein kinase eta-like [K14502; EC 2.7.11.1]
- 109775789: shaggy-related protein kinase eta [K14502; EC 2.7.11.1]
- 109736635: protein BZR1 homolog 1 [K14503]
- 109775136: cyclin-D3-2-like [K14505]
- 109785424: jasmonic acid-amido synthetase JAR1 isoform X1 [K14506; EC 6.3.2.52]
- 109740323: coronatine-insensitive protein homolog 1b [K13463]
- 109766410: coronatine-insensitive protein homolog 1a [K13463]
- 109778547: coronatine-insensitive protein homolog 2 [K13463]
- 109777437: protein TIFY 11e-like [K13464]
- 109777438: protein TIFY 11e-like [K13464]
- 109739177: protein TIFY 11e-like [K13464]
- 109739178: protein TIFY 11e-like [K13464]
- 109741963: protein TIFY 11e-like [K13464]
- 109774124: protein TIFY 10c-like [K13464]
- 109784190: protein TIFY 11e-like [K13464]
- 109753325: protein TIFY 10b-like [K13464]
- 109737028: protein TIFY 9-like [K13464]
- 109747060: protein TIFY 3-like [K13464]
- 109753463: protein TIFY 11c-like [K13464]
- 109753466: protein TIFY 11a-like [K13464]
- 109753471: protein TIFY 11b-like [K13464]
- 109772045: protein TIFY 6b-like [K13464]
- 109750771: transcription factor MYC2-like [K13422]
- 109769559: BTB/POZ domain and ankyrin repeat-containing protein NPR1-like [K14508]
- 109771010: BTB/POZ domain and ankyrin repeat-containing protein NPR1-like [K14508]
- 109735722: BTB/POZ domain and ankyrin repeat-containing protein NPR5-like [K14508]
- 109761645: BTB/POZ domain and ankyrin repeat-containing protein NPR2-like [K14508]
- 109732579: BTB/POZ domain and ankyrin repeat-containing protein NH5.2 [K14508]
- 109766701: BTB/POZ domain and ankyrin repeat-containing protein NPR3-like [K14508]
- 109775904: transcription factor LG2-like isoform X1 [K14431]
- 109776646: transcription factor TGAL7-like [K14431]
- 109740880: transcription factor TGAL3-like [K14431]
- 109749974: transcription factor HBP-1b(c38) isoform X1 [K14431]
- 109751562: transcription factor TGAL6-like isoform X1 [K14431]
- 109775041: transcription factor TGA2.1 [K14431]
- 109745235: transcription factor TGA2-like isoform X1 [K14431]
- 109765985: transcription factor HBP-1b(c1) isoform X1 [K14431]
- 109760662: transcription factor TGA2.3-like [K14431]
- 109785689: transcription factor TGA2.2 isoform X1 [K14431]
- 109764005: transcription factor TGAL9-like isoform X1 [K14431]
- 109761703: transcription factor TGAL5-like isoform X1 [K14431]
- 109731459: transcription factor TGAL4-like isoform X1 [K14431]
- 109777758: pathogenesis-related protein PRB1-3-like [K13449]
- 109766876: pathogenesis-related protein 1-like [K13449]
- 109766877: pathogenesis-related protein 1-like [K13449]
- 109772543: pathogenesis-related protein 1-like [K13449]
- 109772545: pathogenesis-related protein 1-like [K13449]
- 109772546: pathogenesis-related protein PRB1-3-like [K13449]
- 109772547: pathogenesis-related protein 1-like [K13449]
- 109772548: pathogenesis-related protein PRB1-3-like [K13449]
- 109772549: pathogenesis-related protein 1-like [K13449]
- 109772550: pathogenesis-related protein PRB1-3-like [K13449]
- 109772552: pathogenesis-related protein 1-like [K13449]
- 109756316: pathogenesis-related protein 1-like [K13449]
- 109766878: pathogenesis-related protein 1-like [K13449]
- 109766879: pathogenesis-related protein 1-like [K13449]
- 109766880: pathogenesis-related protein 1-like [K13449]
- 109765543: pathogenesis-related protein PRB1-2-like [K13449]
- 109755779: pathogenesis-related protein PRB1-2-like [K13449]
- 109752764: pathogenesis-related protein PRB1-3 [K13449]
- 109753336: pathogenesis-related protein 1-like [K13449]
- 109756412: pathogenesis-related protein PRB1-3-like [K13449]
- 109786833: pathogenesis-related protein 1-like [K13449]
- 109767202: pathogenesis-related protein 1-like [K13449]
- 109744559: phytosulfokines 4-like [K27627]
- 109780698: phytosulfokines 2 [K27627]
- 109773146: phytosulfokines 4-like [K27627]
- 109740811: phytosulfokines 4-like isoform X1 [K27627]
- 109745523: phytosulfokine receptor 1-like [K27625; EC 2.7.11.1, 4.6.1.2]
- 109732757: phytosulfokine receptor 1-like [K27625; EC 2.7.11.1, 4.6.1.2]
- 109757728: phytosulfokine receptor 2 [K27626; EC 2.7.11.1]
- 109780349: probable calcium-binding protein CML29 [K02183]
- 109776683: calmodulin-3 [K02183]
- 109754129: calmodulin [K02183]
- 109773776: calmodulin [K02183]
- 109731561: calmodulin-5/6/7/8 [K02183]
- 109784208: neo-calmodulin-like [K02183]
- 109762515: calmodulin-like [K02183]
- 109765719: neo-calmodulin-like [K02183]
- 109768117: probable calcium-binding protein CML9 [K02183]
- 109768118: calmodulin [K02183]
- 109764311: calmodulin-like protein 4 [K02183]
- 109738153: calcium-dependent protein kinase 10-like isoform X1 [K13412; EC 2.7.11.1]
- 109775949: calcium-dependent protein kinase 25-like [K13412; EC 2.7.11.1]
- 109739643: calcium-dependent protein kinase 4 [K13412; EC 2.7.11.1]
- 109738406: calcium-dependent protein kinase 13 [K13412; EC 2.7.11.1]
- 109765318: calcium-dependent protein kinase 12-like [K13412; EC 2.7.11.1]
- 109780316: calcium-dependent protein kinase 3 [K13412; EC 2.7.11.1]
- 109769102: calcium-dependent protein kinase 11 [K13412; EC 2.7.11.1]
- 109752074: calcium-dependent protein kinase 14-like [K13412; EC 2.7.11.1]
- 109782576: calcium-dependent protein kinase 29-like [K13412; EC 2.7.11.1]
- 109780438: calcium-dependent protein kinase 21-like [K13412; EC 2.7.11.1]
- 109779457: calcium-dependent protein kinase 4 [K13412; EC 2.7.11.1]
- 109775326: calcium-dependent protein kinase 25-like [K13412; EC 2.7.11.1]
- 109779705: calcium-dependent protein kinase 5 [K13412; EC 2.7.11.1]
- 109756392: calcium-dependent protein kinase 1 [K13412; EC 2.7.11.1]
- 109765986: calcium-dependent protein kinase 2 [K13412; EC 2.7.11.1]
- 109765522: calcium-dependent protein kinase 22-like [K13412; EC 2.7.11.1]
- 109769285: calcium-dependent protein kinase 24 [K13412; EC 2.7.11.1]
- 109770945: calcium-dependent protein kinase 9-like [K13412; EC 2.7.11.1]
- 109732270: calcium-dependent protein kinase 17 [K13412; EC 2.7.11.1]
- 109741471: calcium-dependent protein kinase 7-like [K13412; EC 2.7.11.1]
- 109754466: calcium-dependent protein kinase 20 [K13412; EC 2.7.11.1]
- 109731762: calcium-dependent protein kinase 8-like [K13412; EC 2.7.11.1]
- 109773612: calcium-dependent protein kinase 15 [K13412; EC 2.7.11.1]
- 109751974: calcium-dependent protein kinase 19 [K13412; EC 2.7.11.1]
- 109749317: calcium-dependent protein kinase 26-like [K13412; EC 2.7.11.1]
- 109762258: calcium-dependent protein kinase 27-like [K13412; EC 2.7.11.1]
- 109770385: calcium-dependent protein kinase 28 [K13412; EC 2.7.11.1]
- 109767487: CDPK-related kinase 5-like [K13412; EC 2.7.11.1]
- 109754968: calcium/calmodulin-dependent serine/threonine-protein kinase 1 isoform X1 [K13412; EC 2.7.11.1]
- 109773491: CDPK-related kinase 3 [K13412; EC 2.7.11.1]
- 109736088: CDPK-related kinase 3-like [K13412; EC 2.7.11.1]
- 109764334: glutamine synthetase cytosolic isozyme 1-3 [K01915; EC 6.3.1.2]
- 109750078: glutamine synthetase leaf isozyme, chloroplastic [K01915; EC 6.3.1.2]
- 109755589: glutamine synthetase [K01915; EC 6.3.1.2]
- 109778407: glutamine synthetase cytosolic isozyme 1-2 [K01915; EC 6.3.1.2]
- 109744678: cyclic nucleotide-gated ion channel 17-like [K27629]
- 109743574: cyclic nucleotide-gated ion channel 17-like [K27629]
- 109734961: cyclic nucleotide-gated ion channel 17-like [K27629]
- 109776896: probable indole-3-pyruvate monooxygenase YUCCA9 [K11816; EC 1.14.13.168]
- 109777467: indole-3-pyruvate monooxygenase YUCCA6-like [K11816; EC 1.14.13.168]
- 109739288: probable indole-3-pyruvate monooxygenase YUCCA5 [K11816; EC 1.14.13.168]
- 109740135: probable indole-3-pyruvate monooxygenase YUCCA4 [K11816; EC 1.14.13.168]
- 109748800: probable indole-3-pyruvate monooxygenase YUCCA10 [K11816; EC 1.14.13.168]
- 109760867: probable indole-3-pyruvate monooxygenase YUCCA11 [K11816; EC 1.14.13.168]
- 109755251: probable indole-3-pyruvate monooxygenase YUCCA11 isoform X1 [K11816; EC 1.14.13.168]
- 109784014: probable indole-3-pyruvate monooxygenase YUCCA10 [K11816; EC 1.14.13.168]
- 109735032: probable indole-3-pyruvate monooxygenase YUCCA10 [K11816; EC 1.14.13.168]
- 109783187: uncharacterized protein LOC109783187 [K11816; EC 1.14.13.168]
- 109770592: probable indole-3-pyruvate monooxygenase YUCCA10 [K11816; EC 1.14.13.168]
- 109751227: probable indole-3-pyruvate monooxygenase YUCCA9 [K11816; EC 1.14.13.168]
- 109764689: indole-3-pyruvate monooxygenase YUCCA2-like [K11816; EC 1.14.13.168]
- 109771922: indole-3-pyruvate monooxygenase YUCCA6-like isoform X1 [K11816; EC 1.14.13.168]
- 109763705: probable indole-3-pyruvate monooxygenase YUCCA1 [K11816; EC 1.14.13.168]
- 109733044: probable indole-3-pyruvate monooxygenase YUCCA10 [K11816; EC 1.14.13.168]
- 109737167: probable indole-3-pyruvate monooxygenase YUCCA10 [K11816; EC 1.14.13.168]
- 109751403: probable indole-3-pyruvate monooxygenase YUCCA11 [K11816; EC 1.14.13.168]
- 109766539: protein spotted leaf 11 [K27628; EC 2.3.2.27]

Compounds on the reference map, across all species
Calcium cation; H+; Potassium cation; Zeatin; Salicylate; Gibberellin A1; 3',5'-Cyclic GMP; Indole-3-acetate; Dihydrozeatin; N6-(Delta2-Isopentenyl)-adenine; Abscisate; Ethylene; (-)-Jasmonic acid; Brassinolide; Gibberellin A4; (-)-Jasmonoyl-L-isoleucine

Related pathways
- Cysteine and methionine metabolism; Phenylalanine metabolism; Tryptophan metabolism; alpha-Linolenic acid metabolism; Monoterpenoid biosynthesis; Diterpenoid biosynthesis; Brassinosteroid biosynthesis; Carotenoid biosynthesis; Zeatin biosynthesis; Ubiquitin mediated proteolysis
